# Cell wall organisation > pectin > rhamnogalacturonan II

Organism: Schrenkiella parvula
Source: MapMan bin assignment (PLAZA 5.0)

Cell wall organisation > pectin > rhamnogalacturonan II > biosynthesis (9):
Sp1g39560 Sp2g03670 Sp2g03680 Sp5g07760 Sp5g34553 Sp6g00900 Sp6g01780 Sp6g01790 Sp6g06480

Identifier: 21.3.3
Parent bin: Cell wall organisation > pectin
Child terms with annotated genes: Cell wall organisation > pectin > rhamnogalacturonan II > biosynthesis (9)
